Ubiquinone and other terpenoid-quinone biosynthesis in Blautia hominis
Subsystem of 2025493.29 (emmamglass/ProbioticsAndWomensHealth), a genome-scale metabolic model of Blautia hominis. It holds 19 reactions and 26 genes.
The model file names no subsystems; reactions are grouped by the subsystem or pathway that their identifiers have in BiGG, VMH, KEGG or MetaCyc, so a group may be only a fragment of its pathway.
Gene identifiers with a prefix, such as mdv:C5Q96_00430, appear to be sequence matches in KEGG and can belong to other species.

- L-Tyrosine + 2-Oxoglutarate <-> p-hydroxyphenylpyruvate + L-Glutamate in the cytosol. Tyrosine Transaminase (EC 2.6.1.1, 2.6.1.5, 2.6.1.57), encoded by mdv:C5Q96_00430 or bpro:PMF13cell1_00807 or bpro:PMF13cell1_01210.
- 2-Polyprenyl-6-methoxy-1,4-benzoquinone + S-Adenosyl-L-methionine <-> 2-Polyprenyl-3-methyl-6-methoxy-1,4-benzoquinone + S-Adenosyl-homocysteine + H+ in the cytosol. R08774 (EC 2.1.1.201), encoded by nwr:E3U44_02470 or clc:Calla_0124 or agv:OJF2_52580 or mfi:DSM1535_1297 or tnp:Tnap_1414.
- 2dmmq7 + S-Adenosyl-L-methionine <-> S-Adenosyl-homocysteine + H+ + mql7 in the cytosol. S-Adenosyl-L-Methione:Demethylmenaquinone Methyltransferase (EC 2.1.1.163), encoded by nwr:E3U44_02470 or clc:Calla_0124 or agv:OJF2_52580 or mfi:DSM1535_1297 or tnp:Tnap_1414.
- Demethylmenaquinol + S-Adenosyl-L-methionine <-> S-Adenosyl-homocysteine + H+ + Menaquinol in the cytosol. S-adenosyl-L-methione:demethylmenaquinol methyltransferase (EC 2.1.1.163), encoded by nwr:E3U44_02470 or clc:Calla_0124 or agv:OJF2_52580 or mfi:DSM1535_1297 or tnp:Tnap_1414.
- 2-Octaprenyl-3-methyl-5-hydroxy-6-methoxy-1,4-benzoquinone + S-Adenosyl-L-methionine <-> Ubiquinone-8 + S-Adenosyl-homocysteine + 3 H+ in the cytosol. R05614 (EC 2.1.1.64), encoded by dmz:X794_02625 or salj:SMD11_1604 or abao:BEQ56_10890 or bpro:PMF13cell1_03298.
- 2-Octaprenyl-6-hydroxyphenol + S-Adenosyl-L-methionine <-> 2-Octaprenyl-6-methoxyphenol + S-Adenosyl-homocysteine + H+ in the cytosol. S-Adenosyl-L-Methionine:3-(All-Trans-Octaprenyl)Benzene-1,2-Diol 2-O-Methyltransferase (EC 2.1.1.222), encoded by dmz:X794_02625 or salj:SMD11_1604 or abao:BEQ56_10890 or bpro:PMF13cell1_03298.
- 3-Polyprenylcatechol + S-Adenosyl-L-methionine <-> 2-Polyprenyl-6-methoxyphenol + S-Adenosyl-homocysteine + H+ in the cytosol. S-Adenosyl-L-Methionine:3-Polyprenylcatechol 1-O-Methyltransferase; (EC 2.1.1.-, 2.1.1.222), encoded by dmz:X794_02625 or salj:SMD11_1604 or abao:BEQ56_10890 or bpro:PMF13cell1_03298.
- 2-Polyprenyl-3-methyl-5-hydroxy-6-methoxy-1,4-benzoquinone + S-Adenosyl-L-methionine <-> S-Adenosyl-homocysteine + Q in the cytosol. R08781 (EC 2.1.1.114, 2.1.1.64), encoded by dmz:X794_02625 or salj:SMD11_1604 or abao:BEQ56_10890 or bpro:PMF13cell1_03298.
- NADH + H+ + mql7 <-> NAD + Menaquinol in the cytosol. Nadh:Menaquinone Oxidoreductase (EC 1.6.5.2), encoded by mtp:Mthe_1261 or dat:HRM2_16600 or pek:FFJ24_024330 or flm:MY04_2028 or spsc:E2P86_13075.
- 2-Octaprenyl-6-methoxy-1,4-benzoquinone + S-Adenosyl-L-methionine -> 2-Octaprenyl-3-methyl-6-methoxy-1,4-benzoquinone + S-Adenosyl-homocysteine + H+ in the cytosol. rxn03397_c (EC 2.1.1.201), encoded by nwr:E3U44_02470 or clc:Calla_0124 or agv:OJF2_52580 or mfi:DSM1535_1297 or tnp:Tnap_1414.
- Demethylphylloquinone + S-Adenosyl-L-methionine -> Vitamin K1 + S-Adenosyl-homocysteine + H+ in the cytosol. rxn04674 (EC 2.1.1.163), encoded by nwr:E3U44_02470 or clc:Calla_0124 or agv:OJF2_52580 or mfi:DSM1535_1297 or tnp:Tnap_1414.
- 2-Methyl-6-phytylquinol + S-Adenosyl-L-methionine -> 2,3-Dimethyl-5-phytylquinol + S-Adenosyl-homocysteine + H+ in the cytosol. R07501 (EC 2.1.1.-, 2.1.1.295), encoded by scar:DWB96_02690 or mfo:Metfor_1715.
- 2,3-Dimethyl-5-phytylquinol -> gamma-Tocopherol in the cytosol. R07502 (EC 5.5.1.24), encoded by cpy:Cphy_1141.
- gamma-Tocopherol + S-Adenosyl-L-methionine -> Vitamin E + S-Adenosyl-homocysteine + H+ in the cytosol. S-adenosyl-L-methionine:gamma-tocopherol 5-O-methyltransferase (EC 2.1.1.95), encoded by sphb:EP837_02656.
- 4-Hydroxybenzoyl-CoA + H2O -> 4-Hydroxybenzoate + CoA + H+ in the cytosol. 4-Hydroxybenzoyl-CoA hydrolase (EC 3.1.2.23), encoded by hja:BST95_18820.
- 2-Methyl-6-phytylquinol -> delta-Tocopherol in the cytosol. R07503, encoded by cpy:Cphy_1141.
- delta-Tocopherol + S-Adenosyl-L-methionine -> beta-Tocopherol + S-Adenosyl-homocysteine + H+ in the cytosol. RXN-2562 (EC 2.1.1.95), encoded by sphb:EP837_02656.
- 2-Polyprenylphenol + CO2 <-> 4-Hydroxy-3-polyprenylbenzoate + H+ in the cytosol. 4-hydroxy-3-polyprenylbenzoate carboxy-lyase (EC 4.1.1.-), encoded by kpn:KPN_01161 or bprl:CL2_28590 or ttm:Tthe_0688.
- 2-Succinyl-5-enolpyruvyl-6-hydroxy-3-cyclohexene-1-carboxylate -> SHCHC + Pyruvate in the cytosol. 5-Enolpyruvoyl-6-Hydroxy-2-Succinylcyclohex-3-Ene-1-Carboxylate Pyruvate-Lyase [(1R,6R)-6-Hydroxy-2-Succinylcyclohexa-2,4-Diene-1-Carboxylate-Forming] (EC 4.2.99.20), encoded by hhk:HH1059_00680.